L-histidine degradation into L-glutamate in Allosaccharopolyspora coralli

Class: Amino-acid degradation. Proteins placed by automatic annotation (unreviewed entries).

Sub-pathway: N-formimidoyl-L-glutamate from L-histidine
Step 1 of 3: histidine ammonia-lyase (EC 4.3.1.3). Genes: hutH (GIY23_18510, A0A5Q3QIG4)
  L-histidine = trans-urocanate + NH4(+) [RHEA:21232]
Step 2 of 3: urocanate hydratase (EC 4.2.1.49). Genes: hutU (GIY23_18505, A0A5Q3Q9L1)
  4-imidazolone-5-propanoate = trans-urocanate + H2O [RHEA:13101]
Step 3 of 3: imidazolonepropionase (EC 3.5.2.7). Genes: hutI (GIY23_18490, A0A5Q3QIA0)
  4-imidazolone-5-propanoate + H2O = N-formimidoyl-L-glutamate [RHEA:23660]
